# Ap5m1
Organism: Mus musculus (translated from human by orthology)
Evidence: text mining, prediction, high-throughput screens or automatic expansion of pathway diagrams; not curated as such by hand
Identifier: A0A0R4J0K9

Text-mined or predicted regulation:
- Hif1a (Hypoxia-inducible factor 1-alpha) regulates transcription of Ap5m1 [HTRIdb, PAZAR, DoRothEA confidence D; PMID 19828020]
- Transcription factors without a cited paper, each regulates transcription of Ap5m1: Ctcf [ARACNe-GTEx, PAZAR, DoRothEA confidence D]; E2f1, Fos, Hnf4a, Runx1, Tp53 [PAZAR, DoRothEA confidence D]